CTP biosynthesis via de novo pathway in Sphingobacterium alkalisoli

Class: Pyrimidine metabolism. Proteins placed by automatic annotation (unreviewed entries).

Sub-pathway: UDP from UMP (UMPK route)
Step 1 of 1: UMP kinase (EC 2.7.4.22). Genes: pyrH (FAZ19_05050, A0A4U0HA02)
  UMP + ATP = UDP + ADP [RHEA:24400]

Sub-pathway: CTP from UDP
Step 2 of 2: CTP synthase (glutamine hydrolyzing) (EC 6.3.4.2). Genes: pyrG (FAZ19_07885, A0A4U0H513)
  UTP + L-glutamine + ATP + H2O = CTP + L-glutamate + ADP + phosphate + 2 H(+) [RHEA:26426]
  L-glutamine + H2O = L-glutamate + NH4(+) [RHEA:15889]
  UTP + NH4(+) + ATP = CTP + ADP + phosphate + 2 H(+) [RHEA:16597]
